Pathway: Inflammatory bowel disease - Delphinapterus leucas (beluga whale)
KEGG pathway dle05321
Organism: Delphinapterus leucas (beluga whale) (Eukaryotes > Animals > Mammals > Artiodactyla)
Projected from a reference pathway through KEGG orthologs, so not all of it need apply to this organism.
Class: Human Diseases > Immune disease

Inflammatory bowel disease (IBD), which includes Crohn disease (CD) and ulcerative colitis (UC), is characterized by chronic inflammation of the gastrointestinal tract due to environmental and genetic factors, infectious microbes, and the dysregulated immune system. Although many environmental factors (for example, geographic locations, smoking, etc.) affect the development of IBD, the most crucial might be the luminal (external) environment of the epithelial cells. There are pathogens that are found in increasing frequency in IBD. The microbial components such as flagellin, peptidoglycan, and lipopolysaccharide are recognized by receptors such as toll-like receptors (TLRs) and nucleotide-binding oligomerization domain (NOD) proteins, and also by antigen-presenting cells (APCs) in genetically susceptible host. The TLR recognition triggers the activation of NF-kappaB, leading to an inflammatory response. APC-expressed gene NOD2 has been associated with Crohn disease. In case of mutations of NOD2, negative regulation of IL-12 production is reduced with the stimulation of muramyl dipeptide (MDP), leading to CD. In addition, the APC mediates the differentiation of naive T cells into effector T cells (Th1, Th17, Th2) and natural killer T (NKT) cells. Th1 and Th17 cells produce high levels of IFN-gamma and IL-17, -22, respectively, both of which promote CD. In contrast, Th2 cells produce IL-4, -5, -10, which together with IL-13 from NKT induce UC.

[Interactions and regulation (reference wiring, genes placed by orthology)]
TLR5 activates NFKB1/RELA.
NFKB1/RELA induces expression of TNF.
TLR2 activates NFKB1/RELA.
TLR4 activates NFKB1/RELA.
IFNG activates IFNGR1/IFNGR2.
IFNGR1/IFNGR2 activates STAT1.
STAT1 induces expression of TBX21.
TBX21 inhibits and induces expression of IL4 and IL5.
TBX21 induces expression of IL12RB2.
IL12RB2 activates STAT4.
IL12RB2 indirectly induces expression of IL18R1/IL18RAP.
STAT4 induces expression of IL2.
IL18R1/IL18RAP indirectly activates JUN and NFKB1/RELA.
JUN induces expression of IFNG.
NFKB1/RELA induces expression of IFNG.
IL18 activates IL18R1/IL18RAP.
NFKB1/RELA induces expression of IL12A/IL12B.
IL12A/IL12B activates IL12RB2 and IL12RB1.
IL12RB1 activates STAT4.
IL12RB1 indirectly induces expression of IL18R1/IL18RAP.
111178664 [MHC2] group (111178664 [MHC2], 111178666 [MHC2], 111178668 [MHC2], 111178925 [MHC2], 111178927 [MHC2], 111178928 [MHC2], 111178929 [MHC2], 111178931 [MHC2], 115801463 [MHC2], 115804208 [MHC2]) activates 111171298 [TRAV].
TGFB1/TGFB2/TGFB3 indirectly activates SMAD2/SMAD3.
IL6 indirectly activates STAT3.
STAT3 induces expression of IL21.
IL21 activates IL21R.
IL21R activates STAT3.
STAT3 indirectly activates IL23R.
IL23R activates STAT3.
STAT3 induces expression of RORC and RORA.
RORA induces expression of IL17A/IL17F and IL22.
RORC induces expression of IL17A/IL17F and IL22.
FOXP3 inhibits RORC.
IL23A activates IL23R and IL12RB1.
IL12RB1 activates STAT3.
IL4 activates IL4R and IL2RG.
IL2RG activates STAT6.
STAT6 induces expression of GATA3 and IL10.
GATA3 indirectly induces expression of IL4.
GATA3 induces expression of IL5 and IL13.
GATA3 indirectly inhibits IFNG.
IL4R activates STAT6.
MAF induces expression of IL4.
NFATC1 induces expression of IL4.
TGFB1/TGFB2/TGFB3 indirectly activates FOXP3.

[Genes]
NFKB1 (111179110): nuclear factor NF-kappa-B p105 subunit isoform X1 [K02580]
TNF (111170657): tumor necrosis factor [K03156]
IL1A (111187501): interleukin-1 alpha [K04383]
NFATC1 (111167284): nuclear factor of activated T-cells, cytoplasmic 1 isoform X1 [K04446]
JUN (111175871): transcription factor AP-1 [K04448]
SMAD2 (111180276): mothers against decapentaplegic homolog 2 [K04500]
IL1B (111187492): interleukin-1 beta [K04519]
IFNG (111173770): interferon gamma [K04687]
STAT3 (111166491): signal transducer and activator of transcription 3 isoform X1 [K04692]
RELA (111183745): transcription factor p65 isoform X1 [K04735]
IL12RB1 (111166653): interleukin-12 receptor subunit beta-1 isoform X1 [K05063]
IL12RB2 (111178439): interleukin-12 receptor subunit beta-2 isoform X1 [K05064]
IL23R (111178441): interleukin-23 receptor [K05065]
IL2RG (111167807): cytokine receptor common subunit gamma isoform X1 [K05070]
IL4R (111182213): interleukin-4 receptor subunit alpha isoform X1 [K05071]
IL21R (111182214): interleukin-21 receptor isoform X2 [K05075]
IFNGR1 (111166198): interferon gamma receptor 1 [K05132]
IFNGR2 (111163885): interferon gamma receptor 2 [K05133]
IL18R1 (111187387): interleukin-18 receptor 1 isoform X1 [K05173]
IL18RAP (111187386): interleukin-18 receptor accessory protein isoform X1 [K05174]
IL6 (111181978): interleukin-6 [K05405]
IL12A (111174517): interleukin-12 subunit alpha [K05406]
IL12B (111170635): interleukin-12 subunit beta [K05425]
IL23A (111173709): interleukin-23 subunit alpha [K05426]
IL5 (111182417): interleukin-5 [K05428]
IL2 (111186150): interleukin-2 [K05429]
IL4 (111182418): interleukin-4 [K05430]
IL21 (111186103): interleukin-21 [K05434]
IL13 (111182419): interleukin-13 [K05435]
IL10 (111184748): interleukin-10 [K05443]
IL22 (111173651): interleukin-22 [K05445]
IL18 (111166897): interleukin-18 isoform X1 [K05482]
IL17A (111178635): interleukin-17A [K05489]
IL17F (111178636): interleukin 17F [K05494]
111178664: HLA class II histocompatibility antigen, DM beta chain isoform X1 [K06752]
111178666: HLA class II histocompatibility antigen, DM alpha chain isoform X1 [K06752]
111178668: HLA class II histocompatibility antigen, DO alpha chain-like [K06752]
111178925: boLa class II histocompatibility antigen, DQB*0101 beta chain isoform X2 [K06752]
111178927: HLA class II histocompatibility antigen, DQ alpha 2 chain [K06752]
111178928: DLA class II histocompatibility antigen, DR-1 beta chain [K06752]
111178929: HLA class II histocompatibility antigen, DRB1-4 beta chain isoform X1 [K06752]
111178931: HLA class II histocompatibility antigen, DR alpha chain [K06752]
115801463: HLA class II histocompatibility antigen, DO beta chain [K06752]
115804208: LOW QUALITY PROTEIN: HLA class II histocompatibility antigen, DRB1-4 beta chain-like [K06752]
RORA (111177681): nuclear receptor ROR-alpha isoform X1 [K08532]
RORC (111169760): nuclear receptor ROR-gamma isoform X1 [K08534]
MAF (111179475): LOW QUALITY PROTEIN: transcription factor Maf [K09035]
TLR2 (111187714): toll-like receptor 2 [K10159]
TLR4 (111177277): toll-like receptor 4 isoform X1 [K10160]
FOXP3 (111169472): forkhead box protein P3 [K10163]
NOD2 (111164994): nucleotide-binding oligomerization domain-containing protein 2 isoform X1 [K10165]
TBX21 (111166371): T-box transcription factor TBX21 [K10166]
TLR5 (111177501): toll-like receptor 5 [K10168]
111171298: T cell receptor alpha chain V region [K10784]
STAT1 (111171663): signal transducer and activator of transcription 1-alpha/beta isoform X1 [K11220]
STAT4 (111171668): signal transducer and activator of transcription 4 isoform X1 [K11222]
STAT6 (111173850): signal transducer and activator of transcription 6 isoform X4 [K11225]
TGFB1 (111180824): transforming growth factor beta-1 proprotein isoform X1 [K13375]
TGFB2 (111177477): transforming growth factor beta-2 proprotein isoform X1 [K13376]
TGFB3 (111176232): transforming growth factor beta-3 proprotein [K13377]
GATA3 (111177990): trans-acting T-cell-specific transcription factor GATA-3 isoform X1 [K17895]
SMAD3 (111177751): mothers against decapentaplegic homolog 3 isoform X1 [K23605]
